PTPRG: predicted functional interactions
Reactome functional interaction network. Organism: Homo sapiens.

PTPRG has a predicted functional interaction (classifier score) with INSR (0.91), PDGFRB (0.90), PTPRA (0.96), PTPRC (0.90), PTPRD (0.90), PTPRE (0.92), PTPRJ (0.93), PTPRK (0.88), PTPRS (0.91), PTPRU (0.93), PTPRZ1 (0.89).